Hexose metabolism in Enterococcus aquimarinus

Class: Carbohydrate metabolism. Proteins placed by automatic annotation (unreviewed entries).

Member: aldose 1-epimerase (EC 5.1.3.3). Genes: RU93_GL002255 (A0A1L8QRV4), RU93_GL001957 (A0A1L8QTE7)
  alpha-D-glucose = beta-D-glucose [RHEA:10264]
